MapMan bin: Chromatin organisation > post-translational histone modification > histone deacetylation > HD1 histone deacetylase family > class-III histone deacetylase
Species: Malus domestica
Database: MapMan bin assignment (PLAZA 5.0)
Identifier: 12.3.2.1.3
Parent bin: Chromatin organisation > post-translational histone modification > histone deacetylation > HD1 histone deacetylase family

Genes assigned to this bin (1):
- MD08G1043300
